Clusters of the STRING functional association network
Organism: Lactobacillus johnsonii

Mixed, incl. THUMP domain, and Potassium channel activity: AOG25651.1, AOG26791.1, AOG26792.1, AOG26793.1, AOG26794.1
Mixed, incl. Ribosomal RNA adenine dimethylases, and Metal-dependent hydrolase: AOG26613.1, AOG26615.1, rnmV, rsmA, AOG26618.1
Mixed, incl. Horizontal gene transfer, and Coenzyme A biosynthetic process: AOG25845.1, AOG25846.1, AOG25847.1, coaD, AOG25925.1, AOG25926.1, AOG25927.1, AOG25928.1, AOG25929.1, AOG25930.1, AOG25932.1, AOG25933.1, whiA, AOG25965.1, yvcJ, AOG25967.1, lgt, hprK, AOG25979.1, raiA, AOG25983.1, AOG25984.1, AOG25985.1, coaA, AOG26696.1
Horizontal gene transfer, and Signal peptide processing: AOG25845.1, AOG25846.1, AOG25847.1, AOG25925.1, AOG25926.1, AOG25927.1, AOG25928.1, AOG25929.1, AOG25930.1, AOG26696.1
Prokaryotic N-terminal methylation site, and Horizontal gene transfer: AOG25925.1, AOG25927.1, AOG25928.1, AOG25929.1, AOG25930.1
Mixed, incl. Lipoprotein, and Ribosomal small subunit binding: lgt, hprK, AOG25979.1, raiA, AOG25983.1, AOG25984.1, AOG25985.1
Small ribosomal subunit, and Structural constituent of ribosome: rpsB, rplGA, rpsO, rpsL, rpsG, rpsJ, rplD, rpsS, rpsC, rpsQ, rpsH, rpsM
Mostly uncharacterized, incl. Coiled coil, and Bacterial regulatory proteins, tetR family: AOG25576.1, BBP16_01035, AOG25578.1, AOG25659.1, BBP16_02230, AOG25828.1, AOG25840.1, BBP16_02585, divIB, AOG25892.1, AOG27120.1, AOG25953.1, BBP16_03420, AOG26005.1, AOG26009.1, AOG27123.1, AOG26013.1, AOG26014.1, AOG26015.1, rlmCD_2, AOG26165.1, AOG26209.1, AOG26232.1, AOG26236.1, AOG26296.1, AOG26302.1, AOG26424.1, AOG26425.1, AOG26500.1, AOG26506.1, slmA_2, AOG26518.1, AOG26520.1, AOG26526.1, AOG26544.1, cpdA_2, AOG26564.1, BBP16_07275, yedK, trpS, AOG26611.1, AOG26612.1, AOG26633.1, pth, mfd, AOG26685.1, ftsL_2, AOG26687.1, tilS, AOG26744.1, AOG26910.1, AOG27045.1
Mostly uncharacterized, incl. Bacterial regulatory proteins, tetR family, and Signal: AOG25576.1, BBP16_01035, AOG25578.1, BBP16_02230, AOG25828.1, AOG25840.1, BBP16_02585, AOG25892.1, AOG27120.1, AOG25953.1, BBP16_03420, AOG26005.1, AOG26009.1, AOG27123.1, AOG26013.1, AOG26014.1, AOG26015.1, rlmCD_2, AOG26165.1, AOG26209.1, AOG26232.1, AOG26236.1, AOG26296.1, AOG26302.1, AOG26424.1, AOG26425.1, AOG26500.1, AOG26506.1, slmA_2, AOG26518.1, AOG26520.1, AOG26526.1, AOG26544.1, cpdA_2, AOG26564.1, BBP16_07275, yedK, trpS, AOG26611.1, AOG26612.1, AOG26633.1, AOG26744.1, AOG26910.1, AOG27045.1
Mostly uncharacterized, incl. Signal, and aminoacyl-tRNA ligase activity: AOG25576.1, BBP16_01035, AOG25578.1, BBP16_02230, AOG25828.1, AOG25840.1, BBP16_02585, AOG25953.1, AOG26005.1, AOG26013.1, AOG26014.1, AOG26015.1, rlmCD_2, AOG26165.1, AOG26209.1, AOG26232.1, AOG26236.1, AOG26296.1, AOG26424.1, AOG26425.1, AOG26500.1, AOG26506.1, slmA_2, AOG26518.1, AOG26520.1, AOG26526.1, AOG26544.1, cpdA_2, AOG26564.1, BBP16_07275, yedK, trpS, AOG26611.1, AOG26612.1, AOG26633.1, AOG26744.1, AOG26910.1, AOG27045.1
Mostly uncharacterized, incl. Signal, and AAA domain: AOG25576.1, BBP16_01035, AOG25578.1, BBP16_02230, AOG25828.1, AOG25840.1, BBP16_02585, AOG25953.1, AOG26013.1, AOG26165.1, AOG26209.1, AOG26232.1, AOG26236.1, AOG26296.1, AOG26424.1, AOG26425.1, AOG26500.1, AOG26506.1, slmA_2, AOG26518.1, AOG26520.1, AOG26526.1, AOG26544.1, cpdA_2, AOG26564.1, BBP16_07275, AOG26633.1, AOG26744.1
Mostly uncharacterized, incl. AAA domain, and Toxin biosynthetic process: AOG25576.1, BBP16_01035, AOG25578.1, AOG25828.1, AOG25840.1, AOG25953.1, AOG26013.1, AOG26165.1, AOG26232.1, AOG26236.1, AOG26296.1, AOG26500.1, AOG26506.1, slmA_2, AOG26518.1, AOG26520.1, AOG26526.1, AOG26544.1, cpdA_2, AOG26564.1, BBP16_07275, AOG26633.1, AOG26744.1
Mostly uncharacterized, incl. AAA domain, and Toxin biosynthetic process: AOG25840.1, AOG25953.1, AOG26165.1, AOG26232.1, AOG26296.1, slmA_2, AOG26518.1, AOG26526.1, AOG26564.1, AOG26633.1, AOG26744.1
Mixed, incl. Toxin biosynthetic process, and Bacterial regulatory proteins, tetR family: AOG25840.1, AOG26165.1, AOG26296.1, slmA_2, AOG26564.1, AOG26633.1
Mostly uncharacterized, incl. Membrane raft, and Calcineurin-like phosphoesterase: AOG25576.1, BBP16_01035, AOG25578.1, AOG26013.1, AOG26236.1, AOG26500.1, AOG26506.1, AOG26520.1, AOG26544.1, cpdA_2, BBP16_07275
Calcineurin-like phosphoesterase, and Transmembrane: AOG25576.1, AOG26013.1, AOG26500.1, AOG26544.1, cpdA_2
Mixed, incl. mRNA binding, and tRNA synthetases class I (W and Y): AOG26005.1, yedK, trpS, AOG26611.1, AOG26612.1, AOG26910.1, AOG27045.1
Mixed, incl. 50S ribosomal protein L30e-like, and Bacterial regulatory proteins, tetR family: AOG25892.1, AOG27120.1, BBP16_03420, AOG26009.1, AOG27123.1, AOG26302.1
Mixed, incl. UvrB, interaction domain, and S1 domain: divIB, pth, mfd, ftsL_2, AOG26687.1, tilS
Mixed, incl. Threonine/Serine exporter, ThrE, and Nucleic acid phosphodiester bond hydrolysis: mazF, AOG26238.1, AOG26239.1, AOG26240.1, AOG26242.1, AOG26243.1
Mixed, incl. HNH nuclease, and dUMP metabolic process: AOG26487.1, AOG26488.1, AOG26489.1, yfbR, AOG26491.1
Mostly uncharacterized, incl. Primosome complex, and DNA repair: BBP16_00065, AOG25434.1, AOG25435.1, AOG25436.1, AOG25437.1, rexB, addA, dnaD, recU, AOG25649.1, AOG25650.1, BBP16_02150, ezrA, BBP16_02975, AOG25924.1, BBP16_03740, AOG26054.1, AOG26056.1, AOG26057.1, nrdR, coaE, mutM, trmB, AOG26068.1, ecsA, AOG26070.1, AOG26071.1, AOG26072.1, prsA, yhaM, AOG26075.1, AOG26076.1, AOG26077.1, ltaS1_2, AOG26632.1, rpoE, AOG26893.1
Mixed, incl. Primosome complex, and DNA repair: BBP16_00065, AOG25434.1, AOG25435.1, AOG25436.1, AOG25437.1, rexB, addA, dnaD, recU, AOG25649.1, AOG25650.1, BBP16_02150, ezrA, BBP16_02975, AOG25924.1, BBP16_03740, AOG26054.1, AOG26056.1, AOG26057.1, nrdR, coaE, mutM, yhaM, AOG26075.1, AOG26076.1, AOG26077.1, ltaS1_2, AOG26632.1, rpoE, AOG26893.1
Mixed, incl. PD-(D/E)XK nuclease superfamily, and Lipoteichoic acid synthase-like: BBP16_00065, AOG25434.1, AOG25435.1, AOG25436.1, AOG25437.1, rexB, addA, dnaD, recU, AOG25649.1, AOG25650.1, BBP16_02150, ezrA, BBP16_02975, AOG25924.1, ltaS1_2, AOG26632.1, rpoE, AOG26893.1
Mixed, incl. PD-(D/E)XK nuclease superfamily, and Lipoteichoic acid synthase-like: BBP16_00065, rexB, addA, recU, AOG25649.1, AOG25650.1, BBP16_02150, ezrA, BBP16_02975, AOG25924.1, ltaS1_2, AOG26893.1
Mixed, incl. DivIVA domain, and N-6 DNA Methylase: recU, AOG25649.1, AOG25650.1, BBP16_02150, ezrA, AOG25924.1
Primosome complex, and ATP-cone domain: AOG26056.1, AOG26057.1, nrdR, coaE, mutM
Mixed, incl. HIT domain, and RNA (guanine-N7)-methylation: trmB, AOG26068.1, ecsA, AOG26070.1, AOG26071.1, AOG26072.1, prsA
Mixed, incl. Nicotinate and nicotinamide metabolism, and Extracellular region: ndx1, AOG27096.1, AOG25999.1, nadK, yjbM, AOG26003.1, AOG26004.1, AOG26119.1, AOG26121.1, AOG26122.1, AOG26123.1, AOG26124.1, AOG26125.1, AOG26126.1, nadE, AOG26128.1, AOG26499.1, AOG26734.1
Mixed, incl. Nicotinate and nicotinamide metabolism, and Amidase activity: nadK, AOG26119.1, AOG26121.1, AOG26122.1, AOG26123.1, AOG26124.1, AOG26125.1, AOG26126.1, nadE, AOG26128.1, AOG26499.1, AOG26734.1
Nicotinate and nicotinamide metabolism: nadK, AOG26126.1, nadE, AOG26128.1, AOG26499.1, AOG26734.1
Mixed, incl. P-type ATPase, subfamily IIB, and Polysaccharide biosynthesis protein: AOG26121.1, AOG26122.1, AOG26123.1, AOG26124.1, AOG26125.1
Mixed, incl. FAD binding, and Uracil-DNA glycosylase-like: ndx1, AOG27096.1, AOG25999.1, yjbM, AOG26003.1, AOG26004.1
Mostly uncharacterized, incl. Cationic antimicrobial peptide (CAMP) resistance, and Lipid biosynthesis: AOG25935.1, AOG25936.1, pgsA, AOG25989.1, AOG25990.1, AOG25991.1, AOG25992.1, AOG25993.1, AOG25994.1, AOG25995.1, AOG26129.1, AOG26160.1, AOG26161.1, AOG26162.1, AOG26163.1, AOG26345.1, dltD, dltC, AOG26348.1, dltA, dltX, AOG26351.1, AOG26352.1, AOG26353.1, AOG26354.1, AOG26355.1, AOG26356.1, AOG26357.1, AOG26358.1, AOG26386.1, AOG26387.1, acpS, AOG26736.1, AOG27037.1, AOG27160.1, acpP
Mixed, incl. Cationic antimicrobial peptide (CAMP) resistance, and Lipid biosynthesis: pgsA, AOG25989.1, AOG25990.1, AOG25991.1, AOG25992.1, AOG25993.1, AOG25994.1, AOG25995.1, AOG26129.1, AOG26345.1, dltD, dltC, AOG26348.1, dltA, dltX, AOG26351.1, AOG26352.1, AOG26353.1, AOG26354.1, AOG26355.1, AOG26356.1, AOG26357.1, AOG26358.1, AOG26386.1, AOG26387.1, acpS, AOG26736.1, AOG27037.1, AOG27160.1, acpP
Mixed, incl. Cationic antimicrobial peptide (CAMP) resistance, and Fatty acid metabolism: AOG26129.1, AOG26345.1, dltD, dltC, AOG26348.1, dltA, dltX, AOG26351.1, AOG26352.1, AOG26353.1, AOG26354.1, AOG26355.1, AOG26356.1, AOG26357.1, AOG26358.1, acpS, acpP
Cationic antimicrobial peptide (CAMP) resistance: AOG26345.1, dltD, dltC, AOG26348.1, dltA
Mostly uncharacterized, incl. Aminopeptidase activity: AOG26351.1, AOG26352.1, AOG26353.1, AOG26354.1, AOG26355.1, AOG26356.1
Mixed, incl. Deoxynucleoside kinase, and Metalloenzyme, LuxS/M16 peptidase-like: pgsA, AOG25989.1, AOG25990.1, AOG25991.1, AOG25992.1, AOG25993.1, AOG25994.1, AOG25995.1, AOG26386.1, AOG26387.1, AOG26736.1
Mixed, incl. Metalloenzyme, LuxS/M16 peptidase-like, and Fatty acid metabolism: AOG25990.1, AOG25991.1, AOG25992.1, AOG25993.1, AOG25994.1, AOG25995.1
